Phosphatidylethanolamine biosynthesis in Extensimonas vulgaris

Class: Phospholipid metabolism. Proteins placed by automatic annotation (unreviewed entries).

Sub-pathway: phosphatidylethanolamine from CDP-diacylglycerol
Step 2 of 2: phosphatidylserine decarboxylase (EC 4.1.1.65). Genes: psd (DFR45_1049, A0A369AKF6)
  a 1,2-diacyl-sn-glycero-3-phospho-L-serine + H(+) = a 1,2-diacyl-sn-glycero-3-phosphoethanolamine + CO2 [RHEA:20828]
